Organism: Mus musculus (translated from human by orthology)

Regulation collected from pathway and interaction resources:
- Signalling regulators without a cited paper, each activates [this gene product]: Tp63 [Wang]
- Tp53 (Cellular tumor antigen p53) induces transcription of [this gene product] [ExTRI, JASPAR, NTNU.Curated, PAZAR, ReMap, DoRothEA confidence B; PMID 20543567, 21394211]
- Ar (Androgen receptor) regulates transcription of [this gene product] [HTRIdb; PMID 20610535]
- Foxp3 (Forkhead box protein P3) regulates transcription of [this gene product] [HTRIdb; PMID 20554955]
- Smarca4 (SWI/SNF-related matrix-associated actin-dependent regulator of chromatin subfamily A member 4) regulates transcription of [this gene product] [PAZAR; PMID 19505939]

Target: Dhrs3
Identifier: O88876
Protein name: Short-chain dehydrogenase/reductase 3